L-lysine degradation via saccharopine pathway in Prosthecobacter vanneervenii

Class: Amino-acid degradation. Proteins placed by automatic annotation (unreviewed entries).

Sub-pathway: glutaryl-CoA from L-lysine
Step 6 of 6: dihydrolipoyllysine-residue succinyltransferase (EC 2.3.1.61). Genes: HNQ65_003658 (A0A7W8DLE2)
  N(6)-[(R)-dihydrolipoyl]-L-lysyl-[protein] + succinyl-CoA = N(6)-[(R)-S(8)-succinyldihydrolipoyl]-L-lysyl-[protein] + CoA [RHEA:15213]
